Lysinibacillus sphaericus BKU_1

Carbohydrate-active enzymes of this genome, by CAZy family (locus or protein name [GenBank protein]).
Taxonomy ID: 1421
Lineage: cellular organisms; Bacteria; Bacillati; Bacillota; Bacilli; Caryophanales; Bacillaceae; Lysinibacillus
Glycoside Hydrolases (GH) in 31 proteins; GlycosylTransferases (GT) in 30 proteins; Carbohydrate Esterases (CE) in 10 proteins; Carbohydrate-Binding Modules (CBM) in 23 proteins

GH1 (1): ACQ0QQ_04810 [XXM73225.1]
GH3 (2): ACQ0QQ_03495 [XXM72973.1]; ACQ0QQ_12580 [XXM70555.1]
GH4 (1): ACQ0QQ_16945 [XXM71370.1]
GH13 (7): ACQ0QQ_03515 [XXM72977.1]; ACQ0QQ_03775 [XXM73029.1]; ACQ0QQ_07305 [XXM73693.1]; ACQ0QQ_17050 [XXM71391.1]; ACQ0QQ_08525 [XXM73914.1]; ACQ0QQ_17345 [XXM71446.1]; ACQ0QQ_03245 (TreC) [XXM72929.1]
GH16+CBM4+CBM4+CBM4 (1): ACQ0QQ_00635 [XXM72442.1]
GH23 (1): ACQ0QQ_08295 [XXM73871.1]
GH30 (1): ACQ0QQ_04805 [XXM73224.1]
GH32 (1): ACQ0QQ_17365 [XXM71450.1]
GH38 (1): ACQ0QQ_17340 [XXM71445.1]
GH63 (1): ACQ0QQ_00500 [XXM72416.1]
GH66 (1): ACQ0QQ_17030 [XXM71387.1]
GH73 (1): ACQ0QQ_03135 [XXM72908.1]
GH94 (1): ACQ0QQ_03490 [XXM72972.1]
GH170 (1): ACQ0QQ_21305 [XXM72175.1]
GH171 (1): ACQ0QQ_12585 [XXM70556.1]
GH193 (1): ACQ0QQ_14820 [XXM70974.1]
GHnc (2): ACQ0QQ_08985 [XXM74000.1]; ACQ0QQ_01675 [XXM72633.1]
GT2 (8): ACQ0QQ_00725 [XXM72457.1]; ACQ0QQ_14345 [XXM74590.1]; ACQ0QQ_03115 [XXM72904.1]; ACQ0QQ_15990 [XXM71195.1]; ACQ0QQ_00300 [XXM72379.1]; ACQ0QQ_00735 [XXM72459.1]; ACQ0QQ_15965 [XXM71190.1]; ACQ0QQ_00730 [XXM72458.1]
GT4 (8): ACQ0QQ_07575 [XXM73739.1]; ACQ0QQ_15980 [XXM71193.1]; ACQ0QQ_03330 [XXM72945.1]; ACQ0QQ_03170 [XXM72914.1]; ACQ0QQ_03375 [XXM72953.1]; ACQ0QQ_20665 [XXM72056.1]; ACQ0QQ_10130 (BshA) [XXM74193.1]; ACQ0QQ_03150 [XXM72910.1]
GT5 (1): ACQ0QQ_21490 (GlgA) [XXM72208.1]
GT26 (1): ACQ0QQ_03165 [XXM72913.1]
GT27 (1): ACQ0QQ_16015 [XXM71200.1]
GT28 (2): ACQ0QQ_16485 [XXM71289.1]; ACQ0QQ_10700 [XXM74298.1]
GT35 (1): ACQ0QQ_21485 [XXM72207.1]
GT51 (4): ACQ0QQ_10210 [XXM74209.1]; ACQ0QQ_12395 [XXM70520.1]; ACQ0QQ_02590 [XXM72803.1]; ACQ0QQ_19150 [XXM71770.1]
GT119 (3): ACQ0QQ_05955 (SpovE) [XXM73436.1]; ACQ0QQ_05710 (FtsW) [XXM73388.1]; ACQ0QQ_18040 [XXM71563.1]
GT133 (1): ACQ0QQ_03370 [XXM72952.1]
CE4 (5): ACQ0QQ_12945 (PdaA) [XXM70623.1]; ACQ0QQ_00425 [XXM72403.1]; ACQ0QQ_06650 [XXM73567.1]; ACQ0QQ_16495 [XXM71291.1]; ACQ0QQ_18625 (PdaB) [XXM71669.1]
CE7 (1): ACQ0QQ_17770 [XXM71522.1]
CE9 (2): ACQ0QQ_17750 (NagA) [XXM71518.1]; ACQ0QQ_21320 (NagA) [XXM72177.1]
CE14 (1): ACQ0QQ_10125 (Bshb1) [XXM74543.1]
CEnc (1): ACQ0QQ_13685 [XXM70763.1]
CBM34+GH13 (1): ACQ0QQ_08545 [XXM73918.1]
CBM41+GH13+CBM41+CBM41+CBM48+GH13 (1): ACQ0QQ_17690 [XXM71506.1]
CBM48+GH13 (1): ACQ0QQ_21505 (GlgB) [XXM74651.1]
CBM50 (8): ACQ0QQ_21095 [XXM72133.1]; ACQ0QQ_05335 [XXM73316.1]; ACQ0QQ_09825 [XXM74139.1]; ACQ0QQ_09795 [XXM74133.1]; ACQ0QQ_21925 (SpoviD) [XXM72279.1]; ACQ0QQ_15320 (SafA) [XXM71070.1]; ACQ0QQ_18070 (SafA) [XXM71569.1]; ACQ0QQ_06785 (SafA) [XXM73594.1]
CBM50+CBM50 (2): ACQ0QQ_07640 [XXM73751.1]; ACQ0QQ_01695 [XXM72636.1]
CBM50+CBM50+CBM50 (4): ACQ0QQ_02500 [XXM72786.1]; ACQ0QQ_03090 [XXM72900.1]; ACQ0QQ_03255 [XXM72931.1]; ACQ0QQ_17445 [XXM71460.1]
CBM50+CBM50+CBM50+GH18 (1): ACQ0QQ_08825 [XXM73972.1]
CBM50+CBM50+GH18 (1): ACQ0QQ_21635 [XXM72223.1]
CBM68+CBM48+GH13 (1): ACQ0QQ_19845 (PulA) [XXM71898.1]